Organism: Daucus carota
Source: MapMan bin assignment (PLAZA 5.0)

Helicase component RecQ4A (1):
DCAR_006693

Non-catalytic component RMI1 (1):
DCAR_021639

Non-catalytic accessory component RMI2 (1):
DCAR_015489

MapMan bin: Cell cycle organisation > mitosis and meiosis > meiotic recombination > meiotic crossover > RTR Holliday junction dissolution complex
Identifier: 13.3.5.5.3
Parent bin: Cell cycle organisation > mitosis and meiosis > meiotic recombination > meiotic crossover
Child terms with annotated genes: Cell cycle organisation > mitosis and meiosis > meiotic recombination > meiotic crossover > RTR Holliday junction dissolution complex > helicase component RecQ4A (1); Cell cycle organisation > mitosis and meiosis > meiotic recombination > meiotic crossover > RTR Holliday junction dissolution complex > non-catalytic component RMI1 (1); Cell cycle organisation > mitosis and meiosis > meiotic recombination > meiotic crossover > RTR Holliday junction dissolution complex > non-catalytic accessory component RMI2 (1)
